A KEGG organism pathway
Organism: Mannheimia varigena USDA-ARS-USMARC-1312 (Prokaryotes > Bacteria > other Gammaproteobacteria > Mannheimia)
The steps and any description are KEGG's general ones. This genome's genes are matched to them by orthology.

## Reaction sequence 1
1) Phosphoenolpyruvate + CO2 => Oxaloacetate. Orthophosphate + Oxaloacetate <=> H2O + Phosphoenolpyruvate + CO2 (R00345, EC 4.1.1.31). Catalysed by phosphoenolpyruvate carboxylase: X874_7710.
2) Oxaloacetate => (S)-Malate. (S)-Malate + NAD+ <=> Oxaloacetate + NADH + H+ (R00342, EC 1.1.1.37). Catalysed by malate dehydrogenase: X874_15520.

## Reaction sequence 2 (genes listed for only part of it)
1) CO2 + D-Ribulose 1,5-bisphosphate => 3-Phospho-D-glycerate. Reaction R00024. No gene is listed for this step.
2) 3-Phospho-D-glycerate => 3-Phospho-D-glyceroyl phosphate. ATP + 3-Phospho-D-glycerate <=> ADP + 3-Phospho-D-glyceroyl phosphate (R01512, EC 2.7.2.3). Catalysed by phosphoglycerate kinase: X874_6340.
3) 3-Phospho-D-glyceroyl phosphate => D-Glyceraldehyde 3-phosphate. D-Glyceraldehyde 3-phosphate + Orthophosphate + NAD+ <=> 3-Phospho-D-glyceroyl phosphate + NADH + H+ (R01061, EC 1.2.1.12). Catalysed by glyceraldehyde 3-phosphate dehydrogenase (phosphorylating): X874_10880.
4) D-Glyceraldehyde 3-phosphate <=> Glycerone phosphate (R01015, EC 5.3.1.1). Catalysed by triosephosphate isomerase (TIM): X874_17080.
5) D-Glyceraldehyde 3-phosphate + Glycerone phosphate => D-Fructose 1,6-bisphosphate. D-Fructose 1,6-bisphosphate <=> Glycerone phosphate + D-Glyceraldehyde 3-phosphate (R01068, EC 4.1.2.13). Catalysed by fructose-bisphosphate aldolase, class II: X874_6350.
6) D-Fructose 1,6-bisphosphate => D-Fructose 6-phosphate. D-Fructose 1,6-bisphosphate + H2O <=> D-Fructose 6-phosphate + Orthophosphate (R00762, EC 3.1.3.11). Catalysed by fructose-1,6-bisphosphatase II: X874_9670; fructose-1,6-bisphosphatase I: X874_2850.
7) D-Fructose 6-phosphate + D-Glyceraldehyde 3-phosphate <=> D-Erythrose 4-phosphate + D-Xylulose 5-phosphate (R01067, EC 2.2.1.1). Catalysed by transketolase: X874_13180.
8) D-Erythrose 4-phosphate + Glycerone phosphate => Sedoheptulose 1,7-bisphosphate. Sedoheptulose 1,7-bisphosphate <=> Glycerone phosphate + D-Erythrose 4-phosphate (R01829, EC 4.1.2.13). Catalysed by fructose-bisphosphate aldolase, class II: X874_6350.
9) From the product of step 7: D-Erythrose 4-phosphate + D-Fructose 6-phosphate => Sedoheptulose 7-phosphate + D-Glyceraldehyde 3-phosphate. Sedoheptulose 7-phosphate + D-Glyceraldehyde 3-phosphate <=> D-Erythrose 4-phosphate + D-Fructose 6-phosphate (R08575, EC 2.2.1.2). Catalysed by transaldolase: X874_4070.
10) From the product of step 8: Sedoheptulose 1,7-bisphosphate => Sedoheptulose 7-phosphate. Reaction R01845. No gene is listed for this step.
11) Sedoheptulose 7-phosphate + D-Glyceraldehyde 3-phosphate <=> D-Ribose 5-phosphate + D-Xylulose 5-phosphate (R01641, EC 2.2.1.1). Catalysed by transketolase: X874_13180.
12) D-Ribose 5-phosphate <=> D-Ribulose 5-phosphate (R01056, EC 5.3.1.6). Catalysed by ribose 5-phosphate isomerase A: X874_3300.
13) From the product of step 11: D-Xylulose 5-phosphate => D-Ribulose 5-phosphate. D-Ribulose 5-phosphate <=> D-Xylulose 5-phosphate (R01529, EC 5.1.3.1). Catalysed by ribulose-phosphate 3-epimerase: X874_17170.
14) D-Ribulose 5-phosphate => D-Ribulose 1,5-bisphosphate. Reaction R01523. No gene is listed for this step.

## Further reactions
Oxaloacetate => Phosphoenolpyruvate. ATP + Oxaloacetate <=> ADP + Phosphoenolpyruvate + CO2 (R00341, EC 4.1.1.49). Catalysed by phosphoenolpyruvate carboxykinase (ATP): X874_8510.
(S)-Malate <=> Pyruvate + CO2. (S)-Malate + NADP+ <=> Pyruvate + CO2 + NADPH + H+ (R00216, EC 1.1.1.40). Catalysed by malate dehydrogenase (oxaloacetate-decarboxylating)(NADP+): X874_11200.

This pathway is Carbon fixation in photosynthetic organisms - Mannheimia varigena USDA-ARS-USMARC-1312.
KEGG pathway mvg00710
Class: Metabolism > Energy metabolism

## Modules complete in this genome
CAM (Crassulacean acid metabolism), dark (M00168)
